Propanoate metabolism - Streptococcus koreensis
KEGG pathway ski00640
Organism: Streptococcus koreensis (Prokaryotes > Bacteria > Bacilli > Streptococcus)
Derived from the reference map by orthology, which does not show that the pathway is active here.
Class: Metabolism > Carbohydrate metabolism

## Reactions
  Propanoyl phosphate <=> Propanoyl-CoA. Propanoyl-CoA + Orthophosphate <=> Propanoyl phosphate + CoA (R00921, EC 2.3.1.8). Catalysed by phosphate acetyltransferase: pta (D7D50_08150).
  2-Oxobutanoate <=> Propanoyl-CoA. 2-Oxobutanoate + CoA <=> Propanoyl-CoA + Formate (R06987, EC 2.3.1.54). Catalysed by formate C-acetyltransferase: pflB (D7D50_04495).
  Enzyme N6-(dihydrolipoyl)lysine => Enzyme N6-(lipoyl)lysine. Enzyme N6-(dihydrolipoyl)lysine + NAD+ <=> Enzyme N6-(lipoyl)lysine + NADH + H+ (R07618, EC 1.8.1.4). Catalysed by dihydrolipoyl dehydrogenase: lpdA (D7D50_08000).
  Propanoate <=> Propanoyl phosphate. ATP + Propanoate <=> ADP + Propanoyl phosphate (R01353, EC 2.7.2.1). Catalysed by acetate kinase: D7D50_02005.
  Acetyl-CoA => Malonyl-CoA. ATP + Acetyl-CoA + HCO3- <=> ADP + Orthophosphate + Malonyl-CoA (R00742, EC 6.4.1.2). Catalysed by acetyl-CoA carboxylase, biotin carboxylase subunit: D7D50_00840; acetyl-CoA carboxylase carboxyl transferase subunit alpha: D7D50_00830; acetyl-CoA carboxylase carboxyl transferase subunit beta: D7D50_00835; acetyl-CoA carboxylase biotin carboxyl carrier protein: D7D50_00850.
  2-Hydroxybutanoic acid <=> 2-Oxobutanoate. 2-Hydroxybutanoic acid + NAD+ <=> 2-Oxobutanoate + NADH + H+ (R01000, EC 1.1.1.27). Catalysed by L-lactate dehydrogenase: D7D50_08225.
  Hydroxyacetone => Propane-1,2-diol. Propane-1,2-diol + NAD+ <=> Hydroxyacetone + NADH + H+ (R10717, EC 1.1.1.6). Catalysed by glycerol dehydrogenase: D7D50_01665.
  (S)-Lactaldehyde <=> Methylglyoxal. (S)-Lactaldehyde + NAD+ <=> Methylglyoxal + NADH + H+ (R10715, EC 1.1.1.6). Catalysed by glycerol dehydrogenase: D7D50_01665.

## Compounds on the reference map, across all species
Acetyl-CoA; Oxaloacetate; Succinate; Thiamin diphosphate; Malonyl-CoA; Succinyl-CoA; beta-Alanine; Propanoyl-CoA; 2-Oxobutanoate; Glycerone phosphate; Propanoate; (S)-Lactate; 3-Oxopropanoate; (S)-Lactaldehyde; Propanal; Acrylic acid; Methylglyoxal; Propane-1,2-diol; (S)-Methylmalonyl-CoA; Propynoate; Lactoyl-CoA; Propenoyl-CoA; 3-Hydroxypropanoate; (R)-Methylmalonyl-CoA; Methylmalonate; 2-Methylcitrate; beta-Alanyl-CoA; Propanoyl phosphate; (Z)-But-2-ene-1,2,3-tricarboxylate; (2S,3R)-3-Hydroxybutane-1,2,3-tricarboxylate; Hydroxyacetone; 3-Hydroxypropionyl-CoA; Propane-1-ol; Propionyladenylate; 2-Hydroxybutanoic acid; 3-Oxopropionyl-CoA; (S)-Methylmalonate semialdehyde; Enzyme N6-(lipoyl)lysine; Enzyme N6-(dihydrolipoyl)lysine; 2-(alpha-Hydroxypropyl)thiamine diphosphate; Enzyme N6-(S-propyldihydrolipoyl)lysine; 2-Methyl-trans-aconitate

## Related pathways
  Glycolysis / Gluconeogenesis; Citrate cycle (TCA cycle); Glycine, serine and threonine metabolism; Cysteine and methionine metabolism; Valine, leucine and isoleucine degradation; Pyruvate metabolism; C5-Branched dibasic acid metabolism; Pantothenate and CoA biosynthesis
